N(7)-methylguanine-tRNA biosynthesis in Scleropages formosus

Class: tRNA modification. Proteins placed by automatic annotation (unreviewed entries).

Member: tRNA (guanine(46)-N(7))-methyltransferase (EC 2.1.1.33). Genes: METTL1 (A0A8C9V5B6)
  guanosine(46) in tRNA + S-adenosyl-L-methionine = N(7)-methylguanosine(46) in tRNA + S-adenosyl-L-homocysteine [RHEA:42708]
Other members. Genes: wdr4 (A0A8C9VSB4)
